Tyrosine, Tryptophan, and Phenylalanine Metabolism in Janthinobacterium agaricidamnosum NBRC 102515 DSM 9628
Subsystem of EMBL GEMs Janthinobacterium agaricidamnosum NBRC 102515 DSM 9628, a genome-scale metabolic model of Janthinobacterium agaricidamnosum NBRC 102515 DSM 9628. It holds 20 reactions and 27 genes.
The model file names no subsystems; reactions are grouped by the subsystem or pathway that their identifiers have in BiGG, VMH, KEGG or MetaCyc, so a group may be only a fragment of its pathway.

reaction | equation | compartment | EC | gene rule | PMID
3-deoxy-D-arabino-heptulosonate 7-phosphate synthetase | D-Erythrose 4-phosphate + H2O + Phosphoenolpyruvate -> 2-Dehydro-3-deoxy-D-arabino-heptonate 7-phosphate + Phosphate | cytosol | 2.5.1.54 | WP_038489111.1 or WP_038495784.1 or WP_051780887.1 | -
3-dehydroquinate synthase | 2-Dehydro-3-deoxy-D-arabino-heptonate 7-phosphate -> 3-Dehydroquinate + Phosphate | cytosol | 4.2.3.4 | WP_038500833.1 | -
3-dehydroquinate dehydratase, irreversible | 3-Dehydroquinate -> 3-Dehydroshikimate + H2O | cytosol | 4.2.1.10 | WP_038488884.1 | -
Shikimate dehydrogenase | 3-Dehydroshikimate + H+ + NADPH <-> NADP+ + Shikimate | cytosol | 1.1.1.282 | WP_038488901.1 | -
Shikimate kinase | ATP + Shikimate -> ADP + H+ + Shikimate 5-phosphate | cytosol | 2.7.1.71 | - | -
3-phosphoshikimate 1-carboxyvinyltransferase | Phosphoenolpyruvate + Shikimate 5-phosphate <-> 5-O-(1-Carboxyvinyl)-3-phosphoshikimate + Phosphate | cytosol | 2.5.1.19 | WP_038495317.1 or WP_038495320.1 | -
Chorismate synthase | 5-O-(1-Carboxyvinyl)-3-phosphoshikimate -> Chorismate + Phosphate | cytosol | 4.2.3.5 | WP_038491845.1 | -
Anthranilate synthase | Chorismate + L-Glutamine -> Anthranilate + L-Glutamate + H+ + Pyruvate | cytosol | 4.1.3.27 | WP_038488785.1 or (WP_038496527.1 and WP_038496530.1) | -
Anthranilate phosphoribosyltransferase | Anthranilate + 5-Phospho-alpha-D-ribose 1-diphosphate -> Diphosphate + N-(5-Phospho-D-ribosyl)anthranilate | cytosol | 2.4.2.18 | WP_038489117.1 or WP_038496533.1 | -
Phosphoribosylanthranilate isomerase (irreversible) | N-(5-Phospho-D-ribosyl)anthranilate -> 1-(2-Carboxyphenylamino)-1-deoxy-D-ribulose 5-phosphate | cytosol | 5.3.1.24 | WP_038494338.1 | -
Indole-3-glycerol-phosphate synthase | 1-(2-Carboxyphenylamino)-1-deoxy-D-ribulose 5-phosphate + H+ -> C'-(3-Indolyl)-glycerol 3-phosphate + CO2 + H2O | cytosol | 4.1.1.48 | WP_038496536.1 | -
Tryptophan synthase (indoleglycerol phosphate) | C'-(3-Indolyl)-glycerol 3-phosphate + L-Serine -> Glyceraldehyde 3-phosphate + H2O + L-Tryptophan | cytosol | 4.2.1.20 | WP_038494332.1 and WP_051781452.1 | -
Tryptophan synthase (indoleglycerol phosphate) | C'-(3-Indolyl)-glycerol 3-phosphate -> Glyceraldehyde 3-phosphate + Indole | cytosol | 4.2.1.20 | WP_038494332.1 | -
Tryptophan synthase (indole) | Indole + L-Serine -> H2O + L-Tryptophan | cytosol | 4.2.1.20 | WP_051781452.1 | -
Phenylalanine transaminase | 2-Oxoglutarate + L-Phenylalanine <-> L-Glutamate + Phenylpyruvate | cytosol | 2.6.1.9 | WP_038490206.1 or WP_038490340.1 or WP_038491600.1 or WP_038493288.1 or WP_038495323.1 or WP_038500080.1 or WP_051781186.1 or WP_051781248.1 | -
Tyrosine transaminase | 2-Oxoglutarate + L-Tyrosine <-> 3-(4-Hydroxyphenyl)pyruvate + L-Glutamate | cytosol | 2.6.1.1, 2.6.1.5, 2.6.1.57 | WP_038490206.1 or WP_038491600.1 or WP_038493288.1 or WP_038495323.1 or WP_038500080.1 or WP_051781186.1 or WP_051781248.1 | -
Chorismate mutase | Chorismate -> Prephenate | cytosol | 5.4.99.5 | WP_038495326.1 | -
Prephenate dehydrogenase | NAD+ + Prephenate -> 3-(4-Hydroxyphenyl)pyruvate + CO2 + NADH | cytosol | 1.3.1.12 | WP_038495320.1 | -
Prephenate dehydratase | H+ + Prephenate -> CO2 + H2O + Phenylpyruvate | cytosol | 4.2.1.91 | WP_038495326.1 | -
Indolepyruvate ferredoxin oxidoreductase | CoA + Indolepyruvate + Ferredoxin (oxidized form 4:2) <-> CO2 + H+ + Ferredoxin (reduced form 4:2) + S-2-(indol-3-yl)acetyl-CoA | cytosol | - | - | -

Genes: WP_038489117.1, WP_038496533.1, WP_038488785.1, WP_038496527.1, WP_038496530.1, WP_038495326.1, WP_038491845.1, WP_038489111.1, WP_038495784.1, WP_051780887.1, WP_038500833.1, WP_038488884.1, WP_038496536.1, WP_038490206.1, WP_038490340.1, WP_038491600.1, WP_038493288.1, WP_038495323.1, WP_038500080.1, WP_051781186.1, WP_051781248.1, WP_038495320.1, WP_038494338.1, WP_038495317.1, WP_038488901.1, WP_038494332.1, WP_051781452.1